Regulon: Vradi10g09040 targets
Species: Vigna radiata
Database: PlantRegMap
Method: promoter motif matches that lie in conserved elements or pass the FunTFBS conservation filter

Targets with a functional binding site (FunTFBS) (322):
Vradi0221s00130, Vradi04g01040, Vradi05g16150, Vradi0349s00110, Vradi04g00500, Vradi0007s01660, Vradi01g02690, Vradi02g12380, Vradi0239s00010, Vradi0083s00440, Vradi09g01280, Vradi01g04440, Vradi05g03140, Vradi04g06150, Vradi01g02540, Vradi04g03840, Vradi01g08400, Vradi0246s00230, Vradi11g07470, Vradi0129s00270, Vradi08g04180, Vradi04g02690, Vradi11g06520, Vradi06g08710, Vradi07g05190,
Vradi0221s00060, Vradi11g10320, Vradi05g16720, Vradi11g04640, Vradi02g01880, Vradi01g06400, Vradi04g02030, Vradi03g08880, Vradi07g26740, Vradi08g21280, Vradi08g23090, Vradi02g08620, Vradi08g01290, Vradi08g02140, Vradi08g14200, Vradi04g10620, Vradi08g07210, Vradi10g09120, Vradi07g15640, Vradi08g21530, Vradi0307s00010, Vradi05g12170, Vradi02g10510, Vradi02g01960, Vradi07g14180,
Vradi10g03800, Vradi11g08850, Vradi07g13170, Vradi11g10730, Vradi0158s00290, Vradi03g02800, Vradi05g10270, Vradi11g06150, Vradi07g25120, Vradi07g08710, Vradi01g03720, Vradi0433s00020, Vradi0320s00080, Vradi0183s00250, Vradi0158s00480, Vradi02g04950, Vradi0194s00080, Vradi11g03110, Vradi10g10680, Vradi08g15330, Vradi0158s00270, Vradi0100s00040, Vradi06g16900, Vradi02g12110, Vradi01g05400,
Vradi03g01940, Vradi0320s00030, Vradi07g13800, Vradi08g12050, Vradi02g07090, Vradi01g05250, Vradi02g11360, Vradi0134s00140, Vradi05g11540, Vradi0153s00440, Vradi08g01340, Vradi10g05930, Vradi06g14360, Vradi02g14010, Vradi0007s00580, Vradi07g12640, Vradi04g00060, Vradi05g21750, Vradi0258s00080, Vradi04g11250, Vradi07g17380, Vradi0234s00320, Vradi0160s00330, Vradi07g14450, Vradi0161s00300,
Vradi0007s01390, Vradi04g07570, Vradi08g19300, Vradi06g09680, Vradi02g00980, Vradi02g07530, Vradi07g22080, Vradi11g13200, Vradi03g01760, Vradi07g07830, Vradi07g05470, Vradi06g08770, Vradi02g11020, Vradi05g20480, Vradi0360s00090, Vradi05g20290, Vradi01g08830, Vradi04g10750, Vradi02g04410, Vradi04g05250, Vradi08g10500, Vradi05g08930, Vradi07g08090, Vradi05g14160, Vradi02g04580,
Vradi01g05960, Vradi07g24300, Vradi0233s00090, Vradi09g02210, Vradi07g30040, Vradi0234s00290, Vradi07g30010, Vradi11g01590, Vradi06g15390, Vradi07g01100, Vradi06g03240, Vradi10g05870, Vradi06g01360, Vradi01g10840, Vradi08g04850, Vradi06g03180, Vradi11g10220, Vradi06g00920, Vradi0122s00030, Vradi09g06570, Vradi0043s00760, Vradi03g03460, Vradi05g00780, Vradi10g08140, Vradi06g00810,
Vradi09g02640, Vradi02g05370, Vradi07g03150, Vradi10g03370, Vradi05g08500, Vradi07g22350, Vradi08g03690, Vradi08g22540, Vradi10g05110, Vradi08g16150, Vradi11g08050, Vradi0184s00350, Vradi09g06370, Vradi06g00700, Vradi04g03590, Vradi0198s00230, Vradi07g28820, Vradi0223s00330, Vradi02g01920, Vradi03g03120, Vradi02g10780, Vradi08g09730, Vradi06g08600, Vradi06g15380, Vradi07g19310,
Vradi07g14020, Vradi0007s01710, Vradi05g04720, Vradi07g01560, Vradi0190s00280, Vradi04g08740, Vradi0373s00070, Vradi03g05700, Vradi05g10780, Vradi04g04910, Vradi08g02700, Vradi04g02560, Vradi02g07560, Vradi01g09110, Vradi11g03520, Vradi08g08610, Vradi01g03180, Vradi07g00030, Vradi08g20800, Vradi0265s00070, Vradi09g08530, Vradi07g22290, Vradi08g00970, Vradi0275s00110, Vradi08g17310,
Vradi07g03680, Vradi07g22840, Vradi03g03070, Vradi07g06860, Vradi0147s00010, Vradi01g03990, Vradi11g11570, Vradi11g10770, Vradi0234s00140, Vradi08g19390, Vradi02g05090, Vradi02g08510, Vradi08g18270, Vradi03g10200, Vradi07g25480, Vradi01g12370, Vradi01g12360, Vradi0073s00410, Vradi03g08780, Vradi07g23600, Vradi01g11930, Vradi0043s00660, Vradi05g11650, Vradi01g12230, Vradi07g25760,
Vradi07g30000, Vradi09g06950, Vradi11g02890, Vradi10g08630, Vradi0111s00330, Vradi01g09330, Vradi03g08000, Vradi0007s02240, Vradi10g03160, Vradi04g07820, Vradi06g16790, Vradi08g05400, Vradi09g04400, Vradi0360s00070, Vradi06g04420, Vradi06g01340, Vradi06g02300, Vradi10g13270, Vradi0194s00310, Vradi0227s00030, Vradi08g22350, Vradi04g09530, Vradi05g08140, Vradi05g06300, Vradi06g11510,
Vradi02g00450, Vradi08g03980, Vradi09g00620, Vradi10g13190, Vradi0195s00010, Vradi10g09500, Vradi06g16040, Vradi10g01630, Vradi11g00170, Vradi0415s00030, Vradi11g04990, Vradi05g05180, Vradi06g03210, Vradi05g08640, Vradi10g07790, Vradi06g14890, Vradi0227s00050, Vradi02g04990, Vradi0246s00210, Vradi06g10200, Vradi0179s00140, Vradi06g02860, Vradi09g03580, Vradi11g05590, Vradi02g13750,
Vradi04g07770, Vradi06g12290, Vradi10g01060, Vradi02g02330, Vradi03g04640, Vradi0445s00020, Vradi07g09810, Vradi04g09350, Vradi02g08660, Vradi10g07890, Vradi04g00410, Vradi09g02540, Vradi10g09090, Vradi11g05760, Vradi08g08590, Vradi0169s00260, Vradi0234s00370, Vradi04g10540, Vradi07g05480, Vradi01g08660, Vradi06g14870, Vradi01g09130, Vradi04g09850, Vradi01g10980, Vradi06g08010,
Vradi05g21220, Vradi02g00090, Vradi09g06200, Vradi07g11810, Vradi0086s00190, Vradi10g06940, Vradi07g30050, Vradi08g07550, Vradi06g14450, Vradi09g04120, Vradi07g09020, Vradi07g05820, Vradi06g04510, Vradi10g10890, Vradi01g00710, Vradi0381s00020, Vradi01g05640, Vradi07g06140, Vradi0129s00060, Vradi02g09910, Vradi05g16490, Vradi08g07900

Targets with a motif in a conserved element (703):
Vradi0007s00030, Vradi0007s00550, Vradi0007s00870, Vradi0007s00890, Vradi0007s01000, Vradi0007s01080, Vradi0007s01120, Vradi0007s01490, Vradi0007s01870, Vradi0007s02090, Vradi0007s02230, Vradi0007s02270, Vradi0007s02550, Vradi0023s00320, Vradi0023s00660, Vradi0023s00720, Vradi0043s00470, Vradi0043s00590, Vradi0043s00620, Vradi0043s00800, Vradi0048s00720, Vradi0051s00190, Vradi0070s00270, Vradi0070s00340, Vradi0083s00410,
Vradi0083s00720, Vradi0083s00740, Vradi0083s00830, Vradi0083s01020, Vradi0086s00100, Vradi0086s00210, Vradi0086s00440, Vradi0095s00190, Vradi0100s00250, Vradi0108s00120, Vradi0108s00150, Vradi0111s00070, Vradi0129s00090, Vradi0131s00170, Vradi0134s00350, Vradi0134s00480, Vradi0137s00060, Vradi0137s00200, Vradi0146s00070, Vradi0146s00100, Vradi0146s00140, Vradi0149s00080, Vradi0149s00110, Vradi0149s00230, Vradi0153s00020,
Vradi0153s00250, Vradi0153s00350, Vradi0154s00210, Vradi0154s00260, Vradi0158s00200, Vradi0158s00310, Vradi0160s00170, Vradi0160s00270, Vradi0161s00160, Vradi0161s00270, Vradi0161s00590, Vradi0167s00020, Vradi0169s00280, Vradi0171s00230, Vradi0179s00350, Vradi0180s00040, Vradi0183s00310, Vradi0184s00130, Vradi0184s00140, Vradi0184s00300, Vradi0194s00040, Vradi0194s00110, Vradi0194s00130, Vradi0194s00280, Vradi0194s00340,
Vradi0198s00060, Vradi01g00450, Vradi01g00640, Vradi01g01180, Vradi01g01500, Vradi01g01650, Vradi01g01900, Vradi01g02250, Vradi01g02670, Vradi01g02820, Vradi01g02830, Vradi01g02870, Vradi01g02960, Vradi01g03230, Vradi01g03310, Vradi01g03440, Vradi01g04070, Vradi01g04560, Vradi01g04640, Vradi01g05430, Vradi01g05450, Vradi01g05510, Vradi01g05930, Vradi01g06540, Vradi01g06550,
Vradi01g06970, Vradi01g07230, Vradi01g07580, Vradi01g07750, Vradi01g08430, Vradi01g08440, Vradi01g08620, Vradi01g09460, Vradi01g09480, Vradi01g09600, Vradi01g10050, Vradi01g10380, Vradi01g10530, Vradi01g11020, Vradi01g11830, Vradi01g12690, Vradi01g13070, Vradi01g14100, Vradi01g14550, Vradi0201s00070, Vradi0215s00060, Vradi0223s00150, Vradi0223s00210, Vradi0223s00300, Vradi0223s00430,
Vradi0228s00070, Vradi0228s00120, Vradi0234s00060, Vradi0235s00090, Vradi0236s00020, Vradi0236s00030, Vradi0246s00010, Vradi0246s00190, Vradi0247s00050, Vradi0253s00260, Vradi0270s00060, Vradi0273s00180, Vradi0282s00080, Vradi0294s00020, Vradi0297s00040, Vradi02g00080, Vradi02g00100, Vradi02g00120, Vradi02g01100, Vradi02g01570, Vradi02g01630, Vradi02g01690, Vradi02g01790, Vradi02g01860, Vradi02g02090,
Vradi02g02190, Vradi02g02210, Vradi02g02250, Vradi02g02280, Vradi02g02580, Vradi02g02770, Vradi02g02790, Vradi02g02950, Vradi02g03210, Vradi02g03350, Vradi02g03680, Vradi02g03750, Vradi02g05060, Vradi02g05460, Vradi02g05710, Vradi02g06550, Vradi02g06880, Vradi02g06890, Vradi02g06990, Vradi02g07210, Vradi02g07260, Vradi02g07420, Vradi02g07510, Vradi02g07580, Vradi02g07600,
Vradi02g07790, Vradi02g08490, Vradi02g08710, Vradi02g08730, Vradi02g08770, Vradi02g08930, Vradi02g09250, Vradi02g09520, Vradi02g09590, Vradi02g09630, Vradi02g09810, Vradi02g10280, Vradi02g10680, Vradi02g10710, Vradi02g11380, Vradi02g11860, Vradi02g11870, Vradi02g11970, Vradi02g12320, Vradi02g12540, Vradi02g12670, Vradi02g12700, Vradi02g13250, Vradi02g13720, Vradi02g13800,
Vradi02g14200, Vradi0300s00060, Vradi0301s00010, Vradi0303s00120, Vradi0304s00090, Vradi0320s00090, Vradi0330s00050, Vradi0332s00080, Vradi0332s00090, Vradi0349s00090, Vradi0349s00140, Vradi0361s00070, Vradi0363s00020, Vradi0377s00020, Vradi0393s00060, Vradi0393s00070, Vradi0399s00030, Vradi03g00490, Vradi03g00690, Vradi03g00750, Vradi03g00950, Vradi03g01290, Vradi03g01300, Vradi03g02200, Vradi03g02660,
Vradi03g03100, Vradi03g03550, Vradi03g03560, Vradi03g03620, Vradi03g04170, Vradi03g04200, Vradi03g04500, Vradi03g04650, Vradi03g04760, Vradi03g04770, Vradi03g05910, Vradi03g06210, Vradi03g06270, Vradi03g06460, Vradi03g06590, Vradi03g06730, Vradi03g07140, Vradi03g07590, Vradi03g08200, Vradi03g08380, Vradi03g08580, Vradi03g08680, Vradi03g08810, Vradi03g09390, Vradi03g09550,
Vradi03g10110, Vradi03g10190, Vradi0401s00010, Vradi0405s00040, Vradi0406s00020, Vradi0410s00030, Vradi0417s00040, Vradi0438s00050, Vradi0445s00010, Vradi0473s00030, Vradi0473s00050, Vradi04g00430, Vradi04g00670, Vradi04g00790, Vradi04g01240, Vradi04g01930, Vradi04g01960, Vradi04g02170, Vradi04g02280, Vradi04g02980, Vradi04g04470, Vradi04g04480, Vradi04g04500, Vradi04g04660, Vradi04g04730,
Vradi04g05570, Vradi04g05720, Vradi04g06190, Vradi04g06330, Vradi04g06410, Vradi04g06460, Vradi04g07060, Vradi04g07690, Vradi04g08090, Vradi04g08260, Vradi04g09710, Vradi04g10140, Vradi04g11280, Vradi04g11370, Vradi0522s00020, Vradi0535s00010, Vradi05g00110, Vradi05g00370, Vradi05g00380, Vradi05g00540, Vradi05g00790, Vradi05g00880, Vradi05g00890, Vradi05g00990, Vradi05g01300,
Vradi05g01350, Vradi05g01490, Vradi05g02040, Vradi05g02600, Vradi05g02680, Vradi05g02760, Vradi05g03090, Vradi05g03210, Vradi05g03450, Vradi05g03460, Vradi05g04160, Vradi05g04610, Vradi05g04780, Vradi05g04820, Vradi05g05530, Vradi05g05910, Vradi05g06320, Vradi05g06450, Vradi05g06640, Vradi05g06740, Vradi05g07010, Vradi05g07040, Vradi05g07480, Vradi05g07750, Vradi05g07820,
Vradi05g08310, Vradi05g08450, Vradi05g08740, Vradi05g09550, Vradi05g09880, Vradi05g10390, Vradi05g10720, Vradi05g11110, Vradi05g11140, Vradi05g11330, Vradi05g11990, Vradi05g12120, Vradi05g12330, Vradi05g12510, Vradi05g12650, Vradi05g12860, Vradi05g12970, Vradi05g12980, Vradi05g13120, Vradi05g13270, Vradi05g13530, Vradi05g13620, Vradi05g13660, Vradi05g13680, Vradi05g13790,
Vradi05g13980, Vradi05g14010, Vradi05g14090, Vradi05g14350, Vradi05g14360, Vradi05g14380, Vradi05g15850, Vradi05g15860, Vradi05g16050, Vradi05g16130, Vradi05g16270, Vradi05g16280, Vradi05g16650, Vradi05g16660, Vradi05g16680, Vradi05g16760, Vradi05g16980, Vradi05g17330, Vradi05g17470, Vradi05g17590, Vradi05g17670, Vradi05g18000, Vradi05g18090, Vradi05g18290, Vradi05g18420,
Vradi05g19030, Vradi05g19460, Vradi05g19540, Vradi05g20490, Vradi05g20530, Vradi05g20540, Vradi05g20590, Vradi05g20640, Vradi05g21500, Vradi05g22000, Vradi05g22010, Vradi05g22020, Vradi05g22170, Vradi05g22260, Vradi05g23150, Vradi0604s00010, Vradi06g00070, Vradi06g00080, Vradi06g00110, Vradi06g00180, Vradi06g00190, Vradi06g00340, Vradi06g00580, Vradi06g00620, Vradi06g01050,
Vradi06g02840, Vradi06g02950, Vradi06g03720, Vradi06g04270, Vradi06g04480, Vradi06g04880, Vradi06g05290, Vradi06g05300, Vradi06g05440, Vradi06g05680, Vradi06g05860, Vradi06g06720, Vradi06g07290, Vradi06g07860, Vradi06g08810, Vradi06g09750, Vradi06g11060, Vradi06g11130, Vradi06g11620, Vradi06g11960, Vradi06g12300, Vradi06g13180, Vradi06g13410, Vradi06g13800, Vradi06g13910,
Vradi06g14180, Vradi06g14470, Vradi06g14670, Vradi06g14900, Vradi06g14910, Vradi06g15150, Vradi06g15280, Vradi06g16870, Vradi07g00380, Vradi07g00430, Vradi07g00530, Vradi07g00680, Vradi07g01060, Vradi07g01380, Vradi07g01520, Vradi07g01690, Vradi07g02040, Vradi07g02400, Vradi07g03200, Vradi07g03800, Vradi07g04090, Vradi07g04220, Vradi07g05200, Vradi07g05240, Vradi07g06620,
Vradi07g07330, Vradi07g07410, Vradi07g07880, Vradi07g09750, Vradi07g09790, Vradi07g10250, Vradi07g10420, Vradi07g10500, Vradi07g10850, Vradi07g11200, Vradi07g11410, Vradi07g11960, Vradi07g12870, Vradi07g12920, Vradi07g13020, Vradi07g13500, Vradi07g13540, Vradi07g13740, Vradi07g13910, Vradi07g15140, Vradi07g15260, Vradi07g15750, Vradi07g15820, Vradi07g16170, Vradi07g16210,
Vradi07g16930, Vradi07g17060, Vradi07g17250, Vradi07g17480, Vradi07g17800, Vradi07g18250, Vradi07g18390, Vradi07g18560, Vradi07g18830, Vradi07g19030, Vradi07g20020, Vradi07g20230, Vradi07g21280, Vradi07g21450, Vradi07g21590, Vradi07g22030, Vradi07g22160, Vradi07g23640, Vradi07g24000, Vradi07g24400, Vradi07g24530, Vradi07g24970, Vradi07g25160, Vradi07g26050, Vradi07g26140,
Vradi07g26500, Vradi07g26580, Vradi07g27000, Vradi07g27240, Vradi07g27700, Vradi07g27790, Vradi07g28000, Vradi07g28420, Vradi07g28540, Vradi07g28560, Vradi07g28570, Vradi07g28590, Vradi07g28690, Vradi07g28910, Vradi07g28920, Vradi07g29060, Vradi07g29410, Vradi07g29890, Vradi07g30930, Vradi08g00170, Vradi08g00380, Vradi08g00420, Vradi08g01020, Vradi08g01260, Vradi08g01440,
Vradi08g01630, Vradi08g01910, Vradi08g01990, Vradi08g02550, Vradi08g03180, Vradi08g03720, Vradi08g03780, Vradi08g03800, Vradi08g05140, Vradi08g07540, Vradi08g07600, Vradi08g08860, Vradi08g09710, Vradi08g10640, Vradi08g10700, Vradi08g10860, Vradi08g10960, Vradi08g11030, Vradi08g11360, Vradi08g11580, Vradi08g12010, Vradi08g12020, Vradi08g12080, Vradi08g12420, Vradi08g12630,
Vradi08g12730, Vradi08g12840, Vradi08g13330, Vradi08g13750, Vradi08g14610, Vradi08g14780, Vradi08g15890, Vradi08g16060, Vradi08g16200, Vradi08g16770, Vradi08g16870, Vradi08g17120, Vradi08g17150, Vradi08g17270, Vradi08g17640, Vradi08g18140, Vradi08g18170, Vradi08g18180, Vradi08g18200, Vradi08g18810, Vradi08g19020, Vradi08g19540, Vradi08g19980, Vradi08g20690, Vradi08g20780,
Vradi08g20960, Vradi08g21260, Vradi08g21410, Vradi08g21890, Vradi08g21930, Vradi08g22060, Vradi08g22100, Vradi08g22370, Vradi08g22700, Vradi08g22870, Vradi08g23240, Vradi08g23350, Vradi09g00160, Vradi09g00350, Vradi09g00440, Vradi09g00690, Vradi09g00950, Vradi09g01210, Vradi09g01690, Vradi09g01830, Vradi09g02500, Vradi09g02580, Vradi09g03150, Vradi09g03540, Vradi09g03620,
Vradi09g04350, Vradi09g04890, Vradi09g05080, Vradi09g06290, Vradi09g06390, Vradi09g07000, Vradi09g07290, Vradi09g07750, Vradi09g09590, Vradi10g00080, Vradi10g01090, Vradi10g01390, Vradi10g01400, Vradi10g01760, Vradi10g02290, Vradi10g02390, Vradi10g02710, Vradi10g02990, Vradi10g03100, Vradi10g03400, Vradi10g03670, Vradi10g04340, Vradi10g04640, Vradi10g04840, Vradi10g05410,
Vradi10g05470, Vradi10g05550, Vradi10g05610, Vradi10g05620, Vradi10g06220, Vradi10g06720, Vradi10g06820, Vradi10g07240, Vradi10g08410, Vradi10g09300, Vradi10g09360, Vradi10g09370, Vradi10g09770, Vradi10g09890, Vradi10g09920, Vradi10g10120, Vradi10g11050, Vradi10g11210, Vradi10g11370, Vradi10g11430, Vradi10g12000, Vradi10g12300, Vradi10g12820, Vradi10g13060, Vradi10g13340,
Vradi11g00590, Vradi11g00830, Vradi11g01060, Vradi11g01090, Vradi11g01110, Vradi11g01580, Vradi11g02470, Vradi11g02610, Vradi11g02740, Vradi11g02840, Vradi11g02950, Vradi11g02960, Vradi11g03090, Vradi11g03240, Vradi11g03480, Vradi11g03550, Vradi11g03610, Vradi11g03670, Vradi11g03700, Vradi11g03840, Vradi11g03950, Vradi11g04590, Vradi11g04630, Vradi11g04690, Vradi11g05070,
Vradi11g05130, Vradi11g05550, Vradi11g05560, Vradi11g06220, Vradi11g06270, Vradi11g06490, Vradi11g07000, Vradi11g07010, Vradi11g07100, Vradi11g07520, Vradi11g07560, Vradi11g07670, Vradi11g07910, Vradi11g08040, Vradi11g08400, Vradi11g08460, Vradi11g08900, Vradi11g09010, Vradi11g09130, Vradi11g09890, Vradi11g09930, Vradi11g10270, Vradi11g11010, Vradi11g11910, Vradi11g12050,
Vradi11g12770, Vradi11g12970, Vradi11g13030
